One subsystem of EMBL GEMs Flavobacterium fontis DSM 25660, a genome-scale metabolic model of Flavobacterium fontis DSM 25660: 96 reactions and 17 genes.
The model file names no subsystems; reactions are grouped by the subsystem or pathway that their identifiers have in BiGG, VMH, KEGG or MetaCyc, so a group may be only a fragment of its pathway.

reaction | equation | compartment | EC | gene rule | PMID
1,2 diacylglycerol transport via flipping (periplasm to cytoplasm, n-C16:1) | 1,2-Diacyl-sn-glycerol (dihexadec-9-enoyl, n-C16:1) [periplasm] => 1,2-Diacyl-sn-glycerol (dihexadec-9-enoyl, n-C16:1) [cytosol] | several | - | - | -
1,2 diacylglycerol transport via flipping (periplasm to cytoplasm, n-C18:1) | 1,2-Diacyl-sn-glycerol (dioctadec-11-enoyl, n-C18:1) [periplasm] => 1,2-Diacyl-sn-glycerol (dioctadec-11-enoyl, n-C18:1) [cytosol] | several | - | - | -
2-Acyl-sn-glycero-3-phosphoethanolamine (n-C12:0) transporter via facilitated diffusion (periplasm) | 2-Acyl-sn-glycero-3-phosphoethanolamine (n-C12:0) [periplasm] => 2-Acyl-sn-glycero-3-phosphoethanolamine (n-C12:0) [cytosol] | several | - | - | -
2-Acyl-sn-glycero-3-phosphoethanolamine (n-C14:0) transporter via facilitated diffusion (periplasm) | 2-Acyl-sn-glycero-3-phosphoethanolamine (n-C14:0) [periplasm] => 2-Acyl-sn-glycero-3-phosphoethanolamine (n-C14:0) [cytosol] | several | - | - | -
2-Acyl-sn-glycero-3-phosphoethanolamine (n-C14:1) transporter via facilitated diffusion (periplasm) | 2-Acyl-sn-glycero-3-phosphoethanolamine (n-C14:1) [periplasm] => 2-Acyl-sn-glycero-3-phosphoethanolamine (n-C14:1) [cytosol] | several | - | - | -
2-Acyl-sn-glycero-3-phosphoethanolamine (n-C18:0) transporter via facilitated diffusion (periplasm) | 2-Acyl-sn-glycero-3-phosphoethanolamine (n-C18:0) [periplasm] => 2-Acyl-sn-glycero-3-phosphoethanolamine (n-C18:0) [cytosol] | several | - | - | -
2-Acyl-sn-glycero-3-phosphoglycerol (n-C12:0) transporter via facilitated diffusion (periplasm) | 2-Acyl-sn-glycero-3-phosphoglycerol (n-C12:0) [periplasm] => 2-Acyl-sn-glycero-3-phosphoglycerol (n-C12:0) [cytosol] | several | - | - | -
2-Acyl-sn-glycero-3-phosphoglycerol (n-C14:0) transporter via facilitated diffusion (periplasm) | 2-Acyl-sn-glycero-3-phosphoglycerol (n-C14:0) [periplasm] => 2-Acyl-sn-glycero-3-phosphoglycerol (n-C14:0) [cytosol] | several | - | - | -
2-Acyl-sn-glycero-3-phosphoglycerol (n-C14:1) transporter via facilitated diffusion (periplasm) | 2-Acyl-sn-glycero-3-phosphoglycerol (n-C14:1) [periplasm] => 2-Acyl-sn-glycero-3-phosphoglycerol (n-C14:1) [cytosol] | several | - | - | -
2-Acyl-sn-glycero-3-phosphoglycerol (n-C16:0) transporter via facilitated diffusion (periplasm) | 2-Acyl-sn-glycero-3-phosphoglycerol (n-C16:0) [periplasm] => 2-Acyl-sn-glycero-3-phosphoglycerol (n-C16:0) [cytosol] | several | - | - | -
2-Acyl-sn-glycero-3-phosphoglycerol (n-C16:1) transporter via facilitated diffusion (periplasm) | 2-Acyl-sn-glycero-3-phosphoglycerol (n-C16:1) [periplasm] => 2-Acyl-sn-glycero-3-phosphoglycerol (n-C16:1) [cytosol] | several | - | - | -
2-Acyl-sn-glycero-3-phosphoglycerol (n-C18:0) transporter via facilitated diffusion (periplasm) | 2-Acyl-sn-glycero-3-phosphoglycerol (n-C18:0) [periplasm] => 2-Acyl-sn-glycero-3-phosphoglycerol (n-C18:0) [cytosol] | several | - | - | -
2-Acyl-sn-glycero-3-phosphoglycerol (n-C18:1) transporter via facilitated diffusion (periplasm) | 2-Acyl-sn-glycero-3-phosphoglycerol (n-C18:1) [periplasm] => 2-Acyl-sn-glycero-3-phosphoglycerol (n-C18:1) [cytosol] | several | - | - | -
2-oxobutanoate transport out via proton symport (periplasm) | 2-Oxobutanoate [cytosol] + H+ [cytosol] => H+ [periplasm] + 2-Oxobutanoate [periplasm] | several | - | - | -
3OXOADPt LPAREN pp RPAREN | H+ [periplasm] + 3-Oxoadipate [periplasm] <=> H+ [cytosol] + 3-Oxoadipate [cytosol] | several | - | WP_073362199.1 | -
Acetate reversible transport via proton symport (periplasm) | Acetate [periplasm] + H+ [periplasm] <=> Acetate [cytosol] + H+ [cytosol] | several | - | WP_073362324.1 | -
Adenosine transport in via proton symport (periplasm) | Adenosine [periplasm] + H+ [periplasm] <=> Adenosine [cytosol] + H+ [cytosol] | several | - | WP_073364943.1 | -
Arginine/agmatine antiport (periplasm) | Agmatine [cytosol] + L-Arginine [periplasm] <=> L-Arginine [cytosol] + Agmatine [periplasm] | several | - | - | -
Arsenite transporter via sodium antiport (periplasm) | Arsenite [cytosol] + Sodium [periplasm] => Sodium [cytosol] + Arsenite [periplasm] | several | - | WP_073361393.1 | -
Aspartate transport via proton symport (2 H) (periplasm) | L-Aspartate [periplasm] + 2 H+ [periplasm] => L-Aspartate [cytosol] + 2 H+ [cytosol] | several | - | WP_073362324.1 | -
L-aspartate transport in via proton symport (periplasm) | L-Aspartate [periplasm] + H+ [periplasm] => L-Aspartate [cytosol] + H+ [cytosol] | several | - | WP_073362324.1 | -
Butyrate transport via proton symport, reversible (periplasm) | Butyrate (n-C4:0) [periplasm] + H+ [periplasm] <=> Butyrate (n-C4:0) [cytosol] + H+ [cytosol] | several | - | - | -
Benzoate transport in via proton symport (periplasm) | H+ [periplasm] + Benzoate [periplasm] => H+ [cytosol] + Benzoate [cytosol] | several | - | WP_073362324.1 | -
CO2 transporter via diffusion (periplasm) | CO2 [periplasm] <=> CO2 [cytosol] | several | - | none (spontaneous) | -
L-carnitine outward transport (H+ antiport) | L-Carnitine [periplasm] + H+ [periplasm] <=> L-Carnitine [cytosol] + H+ [cytosol] | several | - | WP_073362199.1 | -
Cytidine transport in via proton symport (periplasm) | Cytidine [periplasm] + H+ [periplasm] <=> Cytidine [cytosol] + H+ [cytosol] | several | - | WP_073364943.1 | -
Deoxyadenosine transport in via proton symport (periplasm) | Deoxyadenosine [periplasm] + H+ [periplasm] => Deoxyadenosine [cytosol] + H+ [cytosol] | several | - | WP_073364943.1 | -
D-arabinose transport via proton antiport (periplasm) | H+ [periplasm] + D Arabinose [cytosol] => H+ [cytosol] + D Arabinose [periplasm] | several | - | WP_073363496.1 | -
Deoxycytidine transport in via proton symport (periplasm) | Deoxycytidine [periplasm] + H+ [periplasm] => Deoxycytidine [cytosol] + H+ [cytosol] | several | - | WP_073364943.1 | -
Deoxyguanosine transport in via proton symport (periplasm) | Deoxyguanosine [periplasm] + H+ [periplasm] => Deoxyguanosine [cytosol] + H+ [cytosol] | several | - | WP_073364943.1 | -
Deoxyinosine transport in via proton symport (periplasm) | Deoxyinosine [periplasm] + H+ [periplasm] => Deoxyinosine [cytosol] + H+ [cytosol] | several | - | WP_073364943.1 | -
Deoxyuridine transport in via proton symport (periplasm) | Deoxyuridine [periplasm] + H+ [periplasm] => Deoxyuridine [cytosol] + H+ [cytosol] | several | - | WP_073364943.1 | -
Ethanol reversible transport via diffusion (periplasm) | Ethanol [periplasm] <=> Ethanol [cytosol] | several | - | none (spontaneous) | -
Iron (II) transport via ABC system (GTP) (periplasm) | GTP [cytosol] + H2O [cytosol] + Fe2+ [periplasm] => Fe2+ [cytosol] + GDP [cytosol] + H+ [cytosol] + Phosphate [cytosol] | several | - | WP_073363160.1 | -
Iron (III) transport via ABC system (GTP) (periplasm) | GTP [cytosol] + H2O [cytosol] + Fe3+ [periplasm] => Fe3+ [cytosol] + GDP [cytosol] + H+ [cytosol] + Phosphate [cytosol] | several | - | WP_073363160.1 | -
Formate transport via diffusion (cytoplasm to periplasm) | Formate [cytosol] => Formate [periplasm] | several | - | - | -
Fumarate transport via proton symport (2 H) (periplasm) | Fumarate [periplasm] + 2 H+ [periplasm] => Fumarate [cytosol] + 2 H+ [cytosol] | several | - | WP_073362324.1 | -
D-glucuronate transport via proton symport, reversible (periplasm) | D-Glucuronate [periplasm] + H+ [periplasm] <=> D-Glucuronate [cytosol] + H+ [cytosol] | several | - | - | -
L-glutamate transport via proton symport, reversible (periplasm) | L-Glutamate [periplasm] + H+ [periplasm] <=> L-Glutamate [cytosol] + H+ [cytosol] | several | - | WP_073362324.1 | -
Glycerol transport via channel (periplasm) | Glycerol [cytosol] <=> Glycerol [periplasm] | several | - | none (spontaneous) | -
Guanosine transport in via proton symport (periplasm) | Guanosine [periplasm] + H+ [periplasm] => Guanosine [cytosol] + H+ [cytosol] | several | - | WP_073364943.1 | -
Guanine transport via diffusion (periplasm) | Guanine [periplasm] <=> Guanine [cytosol] | several | - | - | -
H2O transport via diffusion (periplasm) | H2O [periplasm] <=> H2O [cytosol] | several | - | none (spontaneous) | -
Hydrogen transport diffusion (periplasm) | H2 [periplasm] <=> H2 [cytosol] | several | - | none (spontaneous) | -
Hexanoate transport via proton symport, reversible (periplasm) | H+ [periplasm] + Hexanoate (n-C6:0) [periplasm] <=> H+ [cytosol] + Hexanoate (n-C6:0) [cytosol] | several | - | - | -
Hypoxanthine transport (periplasm) | Hypoxanthine [periplasm] <=> Hypoxanthine [cytosol] | several | - | - | -
L-isoleucine transport via ABC system (periplasm) | ATP [cytosol] + H2O [cytosol] + L-Isoleucine [periplasm] => ADP [cytosol] + H+ [cytosol] + L-Isoleucine [cytosol] + Phosphate [cytosol] | several | - | - | -
Na+/myo-inositol symporter (periplasm) | Myo-Inositol [periplasm] + Sodium [periplasm] => Myo-Inositol [cytosol] + Sodium [cytosol] | several | - | WP_073363088.1 | -
Inosine transport in via proton symport (periplasm) | H+ [periplasm] + Inosine [periplasm] <=> H+ [cytosol] + Inosine [cytosol] | several | - | WP_073364943.1 | -
KDO(2)-lipid IV A transport via ABC system (periplasm) | ATP [cytosol] + H2O [cytosol] + KDO(2)-lipid IV(A) [cytosol] => ADP [cytosol] + H+ [cytosol] + Phosphate [cytosol] + KDO(2)-lipid IV(A) [periplasm] | several | - | WP_073363256.1 or WP_073363521.1 | -
L-alanyl-D-glutamate transport in via proton symport (periplasm) | L-alanine-D-glutamate [periplasm] + H+ [periplasm] => L-alanine-D-glutamate [cytosol] + H+ [cytosol] | several | - | WP_073361584.1 or WP_073361587.1 | -
L-leucine reversible transport via proton symport (periplasm) | H+ [periplasm] + L-Leucine [periplasm] <=> H+ [cytosol] + L-Leucine [cytosol] | several | - | - | -
Malate transport via proton symport (2 H) (periplasm) | 2 H+ [periplasm] + L-Malate [periplasm] => 2 H+ [cytosol] + L-Malate [cytosol] | several | - | WP_073362324.1 | -
Methanol reversible transport via diffusion (periplasm) | Methanol [periplasm] <=> Methanol [cytosol] | several | - | none (spontaneous) | -
Nitrate transport in via proton symport (periplasm) | H+ [periplasm] + Nitrate [periplasm] => H+ [cytosol] + Nitrate [cytosol] | several | - | - | -
Oxaloacetate transport via proton symport 2 H  periplasm | 2 H+ [periplasm] + Oxaloacetate [periplasm] => 2 H+ [cytosol] + Oxaloacetate [cytosol] | several | - | WP_073362324.1 | -
Orotate transport via proton symport (2 H) (periplasm) | 2 H+ [periplasm] + Orotate [periplasm] => 2 H+ [cytosol] + Orotate [cytosol] | several | - | WP_073362324.1 | -
Phosphatidate transport via ABC system (n-C16:1, periplasm) | ATP [cytosol] + H2O [cytosol] + 1,2-dihexadec-9-enoyl-sn-glycerol 3-phosphate [cytosol] => ADP [cytosol] + H+ [cytosol] + Phosphate [cytosol] + 1,2-dihexadec-9-enoyl-sn-glycerol 3-phosphate [periplasm] | several | - | WP_073363256.1 or WP_073363521.1 | -
Phosphatidate transport via ABC system (n-C18:1, periplasm) | ATP [cytosol] + H2O [cytosol] + 1,2-dioctadec-11-enoyl-sn-glycerol 3-phosphate [cytosol] => ADP [cytosol] + H+ [cytosol] + Phosphate [cytosol] + 1,2-dioctadec-11-enoyl-sn-glycerol 3-phosphate [periplasm] | several | - | WP_073363256.1 or WP_073363521.1 | -
Phosphatidylethanolamine transport via ABC system (n-C12:0, periplasm) | ATP [cytosol] + H2O [cytosol] + Phosphatidylethanolamine (didodecanoyl, n-C12:0) [cytosol] => ADP [cytosol] + H+ [cytosol] + Phosphate [cytosol] + Phosphatidylethanolamine (didodecanoyl, n-C12:0) [periplasm] | several | - | WP_073363256.1 or WP_073363521.1 | -
Phosphatidylethanolamine transport via ABC system (n-C14:0, periplasm) | ATP [cytosol] + H2O [cytosol] + Phosphatidylethanolamine (ditetradecanoyl, n-C14:0) [cytosol] => ADP [cytosol] + H+ [cytosol] + Phosphate [cytosol] + Phosphatidylethanolamine (ditetradecanoyl, n-C14:0) [periplasm] | several | - | WP_073363256.1 or WP_073363521.1 | -
Phosphatidylethanolamine transport via ABC system (n-C14:1, periplasm) | ATP [cytosol] + H2O [cytosol] + Phosphatidylethanolamine (ditetradec-7-enoyl, n-C14:1) [cytosol] => ADP [cytosol] + H+ [cytosol] + Phosphate [cytosol] + Phosphatidylethanolamine (ditetradec-7-enoyl, n-C14:1) [periplasm] | several | - | WP_073363256.1 or WP_073363521.1 | -
Phosphatidylethanolamine transport via ABC system (n-C16:0, periplasm) | ATP [cytosol] + H2O [cytosol] + Phosphatidylethanolamine (dihexadecanoyl, n-C16:0) [cytosol] => ADP [cytosol] + H+ [cytosol] + Phosphate [cytosol] + Phosphatidylethanolamine (dihexadecanoyl, n-C16:0) [periplasm] | several | - | WP_073363256.1 or WP_073363521.1 | -
Phosphatidylethanolamine transport via ABC system (n-C16:1, periplasm) | ATP [cytosol] + H2O [cytosol] + Phosphatidylethanolamine (dihexadec-9enoyl, n-C16:1) [cytosol] => ADP [cytosol] + H+ [cytosol] + Phosphate [cytosol] + Phosphatidylethanolamine (dihexadec-9enoyl, n-C16:1) [periplasm] | several | - | WP_073363256.1 or WP_073363521.1 | -
Phosphatidylethanolamine transport via ABC system (n-C18:0, periplasm) | ATP [cytosol] + H2O [cytosol] + Phosphatidylethanolamine (dioctadecanoyl, n-C18:0) [cytosol] => ADP [cytosol] + H+ [cytosol] + Phosphate [cytosol] + Phosphatidylethanolamine (dioctadecanoyl, n-C18:0) [periplasm] | several | - | WP_073363256.1 or WP_073363521.1 | -
Phosphatidylethanolamine transport via ABC system (n-C18:1, periplasm) | ATP [cytosol] + H2O [cytosol] + Phosphatidylethanolamine (dioctadec-11-enoyl, n-C18:1) [cytosol] => ADP [cytosol] + H+ [cytosol] + Phosphate [cytosol] + Phosphatidylethanolamine (dioctadec-11-enoyl, n-C18:1) [periplasm] | several | - | WP_073363256.1 or WP_073363521.1 | -
Phosphatidylglycerol transport via ABC system (n-C12:0, periplasm) | ATP [cytosol] + H2O [cytosol] + Phosphatidylglycerol (didodecanoyl, n-C12:0) [cytosol] => ADP [cytosol] + H+ [cytosol] + Phosphate [cytosol] + Phosphatidylglycerol (didodecanoyl, n-C12:0) [periplasm] | several | - | WP_073363256.1 or WP_073363521.1 | -
Phosphatidylglycerol transport via ABC system (n-C14:0, periplasm) | ATP [cytosol] + H2O [cytosol] + Phosphatidylglycerol (ditetradecanoyl, n-C14:0) [cytosol] => ADP [cytosol] + H+ [cytosol] + Phosphate [cytosol] + Phosphatidylglycerol (ditetradecanoyl, n-C14:0) [periplasm] | several | - | WP_073363256.1 or WP_073363521.1 | -
Phosphatidylglycerol transport via ABC system (n-C14:1, periplasm) | ATP [cytosol] + H2O [cytosol] + Phosphatidylglycerol (ditetradec-7-enoyl, n-C14:1) [cytosol] => ADP [cytosol] + H+ [cytosol] + Phosphate [cytosol] + Phosphatidylglycerol (ditetradec-7-enoyl, n-C14:1) [periplasm] | several | - | WP_073363256.1 or WP_073363521.1 | -
Phosphatidylglycerol transport via ABC system (n-C16:0, periplasm) | ATP [cytosol] + H2O [cytosol] + Phosphatidylglycerol (dihexadecanoyl, n-C16:0) [cytosol] => ADP [cytosol] + H+ [cytosol] + Phosphate [cytosol] + Phosphatidylglycerol (dihexadecanoyl, n-C16:0) [periplasm] | several | - | WP_073363256.1 or WP_073363521.1 | -
Phosphatidylglycerol transport via ABC system (n-C18:0, periplasm) | ATP [cytosol] + H2O [cytosol] + Phosphatidylglycerol (dioctadecanoyl, n-C18:0) [cytosol] => ADP [cytosol] + H+ [cytosol] + Phosphate [cytosol] + Phosphatidylglycerol (dioctadecanoyl, n-C18:0) [periplasm] | several | - | WP_073363256.1 or WP_073363521.1 | -
Phosphatidylglycerophosphate transport via ABC system (n-C16:1, periplasm) | ATP [cytosol] + H2O [cytosol] + Phosphatidylglycerophosphate (dihexadec-9-enoyl, n-C16:1) [cytosol] => ADP [cytosol] + H+ [cytosol] + Phosphate [cytosol] + Phosphatidylglycerophosphate (dihexadec-9-enoyl, n-C16:1) [periplasm] | several | - | WP_073363256.1 or WP_073363521.1 | -
Phosphatidylglycerophosphate transport via ABC system (n-C18:1, periplasm) | ATP [cytosol] + H2O [cytosol] + Phosphatidylglycerophosphate (dioctadec-11-enoyl, n-C18:1) [cytosol] => ADP [cytosol] + H+ [cytosol] + Phosphate [cytosol] + Phosphatidylglycerophosphate (dioctadec-11-enoyl, n-C18:1) [periplasm] | several | - | WP_073363256.1 or WP_073363521.1 | -
Inorganic diphosphatase (one proton translocation) (periplasm) | H2O [cytosol] + Diphosphate [cytosol] => 2 Phosphate [cytosol] + H+ [periplasm] | several | 3.6.1.1 | WP_083544718.1 | -
Na+/Propionate symporter (periplasm) | Sodium [periplasm] + Propionate (n-C3:0) [periplasm] => Sodium [cytosol] + Propionate (n-C3:0) [cytosol] | several | - | - | -
L-proline reversible transport via proton symport (periplasm) | H+ [periplasm] + L-Proline [periplasm] <=> H+ [cytosol] + L-Proline [cytosol] | several | - | WP_073362199.1 | -
Pyruvate reversible transport via proton symport (periplasm) | H+ [periplasm] + Pyruvate [periplasm] <=> H+ [cytosol] + Pyruvate [cytosol] | several | - | - | -
Salmochelin S4 transport via ABC system periplasm | ATP [cytosol] + H2O [cytosol] + Salmochelin-S4 [cytosol] => ADP [cytosol] + H+ [cytosol] + Phosphate [cytosol] + Salmochelin-S4 [periplasm] | several | - | WP_073363021.1 | -
Shikimate transport in via proton symport (periplasm) | H+ [periplasm] + Shikimate [periplasm] => H+ [cytosol] + Shikimate [cytosol] | several | - | WP_073362199.1 | -
Succinate transport via proton symport (2 H) (periplasm) | 2 H+ [periplasm] + Succinate [periplasm] => 2 H+ [cytosol] + Succinate [cytosol] | several | - | WP_073362324.1 | -
D Tartrate facilitated transport periplasm | D-tartrate [periplasm] <=> D-tartrate [cytosol] | several | - | - | -
Thymidine transport in via proton symport (periplasm) | H+ [periplasm] + Thymidine [periplasm] <=> H+ [cytosol] + Thymidine [cytosol] | several | - | WP_073364943.1 | -
Toluene transport via diffusion | Toluene [periplasm] <=> Toluene [cytosol] | several | - | - | -
Uridine transport in via proton symport (periplasm) | H+ [periplasm] + Uridine [periplasm] <=> H+ [cytosol] + Uridine [cytosol] | several | - | WP_073364943.1 | -
L-valine transport via ABC system (periplasm) | ATP [cytosol] + H2O [cytosol] + L-Valine [periplasm] => ADP [cytosol] + H+ [cytosol] + Phosphate [cytosol] + L-Valine [cytosol] | several | - | - | -
Xanthosine transport via proton symport (periplasm) | H+ [periplasm] + Xanthosine [periplasm] <=> H+ [cytosol] + Xanthosine [cytosol] | several | - | WP_073364943.1 | -
Arsenate reversible transport via symport (periplasm) | H+ [periplasm] + Arsenate [periplasm] <=> Arsenate [cytosol] + H+ [cytosol] | several | - | - | -
Arsenate transporter via sodium antiport (periplasm) | Arsenate [cytosol] + Sodium [periplasm] => Sodium [cytosol] + Arsenate [periplasm] | several | - | WP_073361393.1 | -
D-carnitine outward transport (H+ antiport) | D-Carnitine [periplasm] + H+ [periplasm] <=> D-Carnitine [cytosol] + H+ [cytosol] | several | - | WP_073362199.1 | -
L-carnitine/D-carnitine antiporter (periplasm) | D-Carnitine [cytosol] + L-Carnitine [periplasm] => L-Carnitine [cytosol] + D-Carnitine [periplasm] | several | - | - | -
L-cysteine uptake via ABC system (periplasm) | ATP [cytosol] + H2O [cytosol] + L-Cysteine [periplasm] => ADP [cytosol] + L-Cysteine [cytosol] + H+ [cytosol] + Phosphate [cytosol] | several | 3.6.3.21 | - | -
L-cysteine export via facilitated transport | L-Cysteine [cytosol] => L-Cysteine [periplasm] | several | - | WP_073361906.1 | -
Indole transport via proton symport, irreversible (periplasm) | H+ [cytosol] + Indole [cytosol] => H+ [periplasm] + Indole [periplasm] | several | - | WP_073362367.1 or (WP_073362367.1 and WP_073362369.1) | -
Indole transport via proton symport, reversible (periplasm) | H+ [periplasm] + Indole [periplasm] <=> H+ [cytosol] + Indole [cytosol] | several | - | - | -
Ammonium transport out via K+ antiport (periplasm) | Potassium [cytosol] + Ammonium [periplasm] => Ammonium [cytosol] + Potassium [periplasm] | several | - | WP_073360549.1 | -
Nickel transport out via antiport (periplasm) | Nickel [cytosol] + H+ [periplasm] + Potassium [periplasm] => H+ [cytosol] + Potassium [cytosol] + Nickel [periplasm] | several | - | - | -

Subsystem: Transport, Inner Membrane